Glycerol degradation via glycerol kinase pathway in Cyclonatronum proteinivorum

Class: Polyol metabolism. Proteins placed by automatic annotation (unreviewed entries).

Sub-pathway: sn-glycerol 3-phosphate from glycerol
Step 1 of 1: glycerol kinase (EC 2.7.1.30). Genes: glpK (CYPRO_3037, A0A345UP72)
  glycerol + ATP = sn-glycerol 3-phosphate + ADP + H(+) [RHEA:21644]
